3,8-divinyl-chlorophyllide a biosynthesis I (aerobic, light-dependent)

Organism: Corchorus capsularis
Source: CcapsularisCyc enzyme list, placed on PMN pathways by enzyme name (computationally predicted pathway/genome database)

Reaction steps:
1. uroporphyrinogen-III + 4 H+ => coproporphyrinogen III + 4 CO2 (EC 4.1.1.37; UROGENDECARBOX-RXN)
   enzyme: uroporphyrinogen decarboxylase, encoded by CCACVL1_16474, CCACVL1_16010
2. coproporphyrinogen III + dioxygen + 2 H+ => protoporphyrinogen IX + 2 CO2 + 2 H2O (EC 1.3.3.3; RXN0-1461)
   enzyme: coproporphyrinogen III oxidase, encoded by CCACVL1_04683
3. protoporphyrinogen IX + 3 dioxygen => protoporphyrin IX + 3 hydrogen peroxide (EC 1.3.3.4; PROTOPORGENOXI-RXN)
   enzyme: protoporphyrinogen oxidase, encoded by CCACVL1_22019
4. ATP + protoporphyrin IX + Mg2+ + H2O => 3 H+ + Mg-protoporphyrin + phosphate + ADP (EC 6.6.1.1; RXN1F-20)
   enzyme: magnesium chelatase, encoded by CCACVL1_29261, CCACVL1_15773, CCACVL1_18280, CCACVL1_24577
5. S-adenosyl-L-methionine + Mg-protoporphyrin => S-adenosyl-L-homocysteine + magnesium-protoporphyrin IX 13-monomethyl ester (EC 2.1.1.11; RXN-MG-PROTOPORPHYRIN-METHYLESTER-SYN)
   enzyme: S-adenosyl-L-methionine:Mg-protoporphyrin IX methyltransferase, encoded by CCACVL1_05860
6. magnesium-protoporphyrin IX 13-monomethyl ester + dioxygen + NADPH + H+ => 131-hydroxy-magnesium-protoporphyrin IX 13-monomethyl ester + NADP+ + H2O (EC 1.14.13.81; RXN-5282)
   enzyme: magnesium-protoporphyrin-IX 13-monomethyl ester,NADPH:oxygen monooxygenase, encoded by CCACVL1_04091, CCACVL1_11598
7. 131-hydroxy-magnesium-protoporphyrin IX 13-monomethyl ester + NADPH + H+ + dioxygen => 131-oxo-magnesium-protoporphyrin IX 13-monomethyl ester + NADP+ + 2 H2O (EC 1.14.13.81; RXN-5283)
   enzyme: 131-hydroxy-magnesium-protoporphyrin IX 13-monomethyl ester 13-dehydrogenase, encoded by CCACVL1_04091, CCACVL1_11598
8. 131-oxo-magnesium-protoporphyrin IX 13-monomethyl ester + dioxygen + NADPH => 3,8-divinyl protochlorophyllide a + NADP+ + 2 H2O (EC 1.14.13.81; RXN-5284)
   enzyme: 131-oxo-magnesium-protoporphyrin IX 13-monomethyl ester dehydrogenase, encoded by CCACVL1_04091, CCACVL1_11598
9. 3,8-divinyl protochlorophyllide a + NADPH + H+ + hν => NADP+ + 3,8-divinyl chlorophyllide a (EC 1.3.1.33; RXN-5285)
   no enzyme is linked to this step in the database

Genes (11): CCACVL1_16474, CCACVL1_16010, CCACVL1_04683, CCACVL1_22019, CCACVL1_29261, CCACVL1_15773, CCACVL1_18280, CCACVL1_24577, CCACVL1_05860, CCACVL1_04091, CCACVL1_11598

Identifier: CHLOROPHYLL-SYN
Synonyms: light-dependent aerobic 3,8-divinyl-chlorophyllide a biosynthesis I; light-dependent aerobic chlorophyllide a biosynthesis I
Pathway class: Chlorophyllide a Biosynthesis
Linked pathways: chlorophyllide a -> chlorophyll a biosynthesis I; uroporphyrinogen-III -> tetrapyrrole biosynthesis I (from glutamate)
Evidence in the reference record: computational, experimental
References: PMID 1392602, 7889936, 20127142, 8616232

Summary (from the reference record of this pathway):
General Information: Chlorophyll is a green photosynthetic pigment found in photosynthetic plants, algae, and bacteria. Its name is derived from ancient Greek: chloros = green and phyllon = leaf. Chlorophyll absorbs mostly in the blue and, to a lesser extent, red portions of the electromagnetic spectrum, hence its intense green color. There are several variants of chlorophyll (for example, see chlorophyll cycle for the biosynthesis of chlorophyll b and bacteriochlorophyll a biosynthesis for the biosynthesis of bacteriochlorophyll a). T This pathway describes the formation of chlorophyllide a, an important intermediate in the biosynthesis of all chlorophylls. About This Pathway The biosynthetic pathway of chlorophylls begins with the condensation of eight molecules of 5-aminolevulinate (ALA, originating from L-glutamate) to uroporphyrinogen-III, the first cyclic tetrapyrrole (see tetrapyrrole biosynthesis I (from glutamate)). This compound is then sequentially converted to protoporphyrin IX, which is the branch-point intermediate to hemes and chlorophylls. The incorporation of Mg2+ into protoporphyrin IX occurs at the next step, resulting in the formation of Mg-protoporphyrin (MgP). A methyl transferase subsequently converts MgP into magnesium-protoporphyrin IX 13-monomethyl ester (MgPMME), which is the substrate for a cyclase reaction, involving molecular oxygen. The cyclase forms 3,8-divinyl protochlorophyllide a, an intermediate that contains a fifth ring (ring E), characteristic of all chlorophylls. Finally, a combined action by 3,8-divinyl protochlorophyllide a 8-vinyl-reductase (NADPH) and protochlorophyllide oxidoreductase results in the light-dependent formation of chlorophyllide a. This biosynthetic pathway, which occurs in all aerobic photosynthetic organisms, has been described through genetic analysis of bacterial mutants and in vitro reconstitution of individual reactions [PMID 9442890, 12242396, 14617630].
